Tetrahydrofolate interconversion in Mesocricetibacter intestinalis

Class: One-carbon metabolism. Proteins placed by automatic annotation (unreviewed entries).

Member: glycine hydroxymethyltransferase (EC 2.1.2.1). Genes: glyA (EDC45_0499, A0A4R6VC67)
  (6R)-5,10-methylene-5,6,7,8-tetrahydrofolate + glycine + H2O = (6S)-5,6,7,8-tetrahydrofolate + L-serine [RHEA:15481]
Member: methylenetetrahydrofolate reductase (NADH) (EC 1.5.1.54); methylenetetrahydrofolate reductase [NAD(P)H] (EC 1.5.1.20). Genes: EDC45_0502 (A0A4R6VLX5)
  (6S)-5-methyl-5,6,7,8-tetrahydrofolate + NAD(+) = (6R)-5,10-methylene-5,6,7,8-tetrahydrofolate + NADH + H(+) [RHEA:19821]
Member: methenyltetrahydrofolate cyclohydrolase (EC 3.5.4.9); methylenetetrahydrofolate dehydrogenase (NADP(+)) (EC 1.5.1.5). Genes: folD (EDC45_0152, A0A4R6VC81)
  (6R)-5,10-methenyltetrahydrofolate + H2O = (6R)-10-formyltetrahydrofolate + H(+) [RHEA:23700]
  (6R)-5,10-methylene-5,6,7,8-tetrahydrofolate + NADP(+) = (6R)-5,10-methenyltetrahydrofolate + NADPH [RHEA:22812]
